# A6K571
Organism: Rattus norvegicus (translated from human by orthology)
Evidence: text mining, prediction, high-throughput screens or automatic expansion of pathway diagrams; not curated as such by hand
Identifier: A6K571

Text-mined or predicted regulation:
1. E2f4 regulates transcription of A6K571 [HTRIdb, PAZAR, DoRothEA confidence D; PMID 17531812]
2. Transcription factors without a cited paper, each regulates transcription of A6K571: A0A8I5ZMQ8, Ets1, Fos, Foxa1, Gata3, Tfap2c [PAZAR, DoRothEA confidence D]; Jund [ENCODE-proximal]